# Homologous recombination - Halarcobacter bivalviorum
KEGG pathway hbv03440
Organism: Halarcobacter bivalviorum (Prokaryotes > Bacteria > Campylobacterota > Halarcobacter)
Derived from the reference map by orthology, which does not show that the pathway is active here.
Class: Genetic Information Processing > Replication and repair

[Genes]
* pnp (ABIV_1334): polynucleotide phosphorylase [K00962; EC 2.7.7.8]
* ruvC (ABIV_2662): RuvABC resolvasome, subunit RuvC [K01159; EC 3.1.21.10]
* dnaB (ABIV_1782): replicative DNA helicase [K02314; EC 5.6.2.3]
* dnaG (ABIV_1983): DNA primase [K02316; EC 2.7.7.101]
* dnaE (ABIV_2553): DNA polymerase III, alpha subunit [K02337; EC 2.7.7.7]
* dnaN (ABIV_0002): DNA polymerase III, beta subunit [K02338; EC 2.7.7.7]
* holA (ABIV_2327): DNA polymerase III, delta subunit [K02340; EC 2.7.7.7]
* holB (ABIV_1319): DNA polymerase III, delta prime subunit [K02341; EC 2.7.7.7]
* dnaQ1 (ABIV_0578): DNA polymerase III, epsilon subunit [K02342; EC 2.7.7.7]
* dnaQ2 (ABIV_0584): DNA polymerase III, epsilon subunit [K02342; EC 2.7.7.7]
* ABIV_1021: DEDDh 3'-5' exonuclease domain family protein [K02342; EC 2.7.7.7]
* dnaQ3 (ABIV_1660): DNA polymerase III, epsilon subunit [K02342; EC 2.7.7.7]
* dnaX (ABIV_0286): DNA polymerase III, gamma and tau subunits [K02343; EC 2.7.7.7]
* ssb (ABIV_2325): single-strand DNA-binding protein [K03111]
* sbcC (ABIV_1014): DNA repair protein SbcC/Rad50 [K03546]
* sbcD (ABIV_1013): DNA repair protein SbcD/Mre11 [K03547]
* ruvA (ABIV_0654): holliday junction DNA helicase RuvA [K03550]
* ruvB (ABIV_0497): RuvABC resolvasome, subunit RuvB [K03551; EC 5.6.2.4]
* recA (ABIV_2495): recombination protein RecA [K03553]
* ABIV_1490: helicase, RecD/TraA family (non-RecBCD) [K03581; EC 3.1.11.5]
* recN (ABIV_0431): DNA repair protein RecN (Recombination protein N) [K03631]
* ABIV_1017: RecQ family ATP-dependent DNA helicase [K03654; EC 5.6.2.4]
* rep (ABIV_0648): ATP-dependent DNA helicase [K03657; EC 5.6.2.4]
* ABIV_2249: UvrD/REP family helicase [K03657; EC 5.6.2.4]
* priA (ABIV_1710): primosomal protein N' [K04066; EC 5.6.2.4]
* recR (ABIV_1254): recombination protein RecR [K06187]
* recJ (ABIV_2546): single-stranded-DNA-specific exonuclease [K07462; EC 3.1.-.-]
* ABIV_1580: PIF1-like helicase [K15255; EC 5.6.2.3]
* addB (ABIV_2238): AddAB recombination complex, helicase AddB [K16899; EC 5.6.2.4, 3.1.-.-]
